Organism: Citrus clementina. PlantSEED functional roles with their genes and reactions; genes were assigned by protein similarity to curated Arabidopsis enzymes.

Omega-6 oleate desaturase (EC 1.14.19.-)
  genes: Ciclev10011949m, Ciclev10015614m
  1-(9Z-octadecenoyl)-2-(9Z,12Z-octadecadienoyl)-sn-glycero-3-phosphocholine <=> 2 H+ + 1,2-(9Z,12Z-octadecadienoyl)-sn-glycero-3-phosphocholine
  1,2-(9Z-octadecenoyl)-sn-glycero-3-phosphocholine <=> 2 H+ + 1-18:2-2-18:1-phosphatidylcholine
  1-Hexadecanoyl-2-(9Z-octadecenoyl)-sn-glycero-3-phosphocholine <=> 2 H+ + 1-16:0-2-18:2-phosphatidylcholine
  1,2-(9Z-octadecenoyl)-sn-glycero-3-phosphocholine <=> 2 H+ + 1-(9Z-octadecenoyl)-2-(9Z,12Z-octadecadienoyl)-sn-glycero-3-phosphocholine
  1-(9Z-octadecenoyl)-2-(9Z,12Z,15Z-octadecatrienoyl)-sn-glycero-3-phosphocholine <=> 2 H+ + 1-(9Z,12Z-octadecadienoyl)-2-(9Z,12Z,15Z-octadecatrienoyl)-sn-glycero-3-phosphocholine
  1-18:3-2-18:1-phosphatidylcholine <=> 2 H+ + 1-18:3-2-18:2-phosphatidylcholine
  1-18:2-2-18:1-phosphatidylcholine <=> 2 H+ + 1,2-(9Z,12Z-octadecadienoyl)-sn-glycero-3-phosphocholine
Omega-3 linoleate desaturase (EC 1.14.19.-)
  genes: Ciclev10028941m
  1-18:3-2-18:2-phosphatidylcholine <=> 2 H+ + 1,2-(9Z,12Z,15Z-octadecatrienoyl)-sn-glycero-3-phosphocholine
  1,2-(9Z,12Z-octadecadienoyl)-sn-glycero-3-phosphocholine <=> 2 H+ + 1-18:3-2-18:2-phosphatidylcholine
  1-18:2-2-18:1-phosphatidylcholine <=> 2 H+ + 1-18:3-2-18:1-phosphatidylcholine
  1,2-(9Z,12Z-octadecadienoyl)-sn-glycero-3-phosphocholine <=> 2 H+ + 1-(9Z,12Z-octadecadienoyl)-2-(9Z,12Z,15Z-octadecatrienoyl)-sn-glycero-3-phosphocholine
  1-16:0-2-18:2-phosphatidylcholine <=> 2 H+ + 1-16:0-2-18:3-phosphatidylcholine
  1-(9Z-octadecenoyl)-2-(9Z,12Z-octadecadienoyl)-sn-glycero-3-phosphocholine <=> 2 H+ + 1-(9Z-octadecenoyl)-2-(9Z,12Z,15Z-octadecatrienoyl)-sn-glycero-3-phosphocholine
  1-(9Z,12Z-octadecadienoyl)-2-(9Z,12Z,15Z-octadecatrienoyl)-sn-glycero-3-phosphocholine <=> 2 H+ + 1,2-(9Z,12Z,15Z-octadecatrienoyl)-sn-glycero-3-phosphocholine
FAD4-type (trans) fatty acid desaturase (EC 1.14.19.-)
  genes: Ciclev10009005m
  1-(9Z,12Z-octadecadienoyl)-2-hexadecanoyl-sn-glycero-3-phospho-(1'-sn-glycerol) <=> 2 H+ + 1-(9Z,12Z-octadecadienoyl)-2-(3E-hexadecenoyl)-sn-glycero-3-phospho-(1'-sn-glycerol)
  1-18:1-2-16:0-phosphatidylglycerol <=> 2 H+ + 1-(9Z-octadecenoyl)-2-(3E-hexadecenoyl)-sn-glycero-3-phospho-(1'-sn-glycerol)
  1-(9Z,12Z,15Z-octadecatrienoyl)-2-hexadecanoyl-sn-glycero-3-phospho-(1'-sn-glycerol) <=> 2 H+ + 1-(9Z,12Z,15Z-octadecatrienoyl)-2-(3E-hexadecenoyl)-sn-glycero-3-phospho-(1'-sn-glycerol)
Omega-6 fatty acid desaturase (EC 1.14.19.-)
  genes: Ciclev10028238m, Ciclev10011949m, Ciclev10015614m
  O2 + Donor-H2 + Oleoyl-groups <=> 2 H2O + Acceptor + Linoleoyl-groups
  1-(9Z-octadecenoyl)-2-(7Z,10Z-hexadecadienoyl)-3-O-beta-D-galactosyl-sn-glycerol <=> 2 H+ + 1-(9Z,12Z-octadecadienoyl)-2-(7Z,10Z-hexadecadienoyl)-3-O-beta-D-galactosyl-sn-glycerol
  1-(9Z,12Z,15Z-octadecatrienoyl)-2-(7Z-hexadecenoyl)-3-O-beta-D-galactosyl-sn-glycerol <=> 2 H+ + 1-(9Z,12Z,15Z-octadecatrienoyl)-2-(7Z,10Z-hexadecadienoyl)-3-O-beta-D-galactosyl-sn-glycerol
  1-(9Z-octadecenoyl)-2-(7Z,10Z,13Z-hexadecatrienoyl)-3-O-beta-D-galactosyl-sn-glycerol <=> 2 H+ + 1-(9Z,12Z-octadecadienoyl)-2-(7Z,10Z,13Z-hexadecatrienoyl)-3-O-beta-D-galactosyl-sn-glycerol
  1-18:1-2-16:0-digalactosyldiacylglycerol <=> 2 H+ + 1-18:2-2-16:0-digalactosyldiacylglycerol
  1-(9Z-octadecenoyl)-2-(7Z-hexadecenoyl)-3-O-beta-D-galactosyl-sn-glycerol, <=> 2 H+ + 1-(9Z,12Z-octadecadienoyl)-2-(7Z-hexadecenoyl)-3-O-beta-D-galactosyl-sn-glycerol
  1-(9Z-octadecenoyl)-2-(7Z-hexadecenoyl)-3-O-beta-D-galactosyl-sn-glycerol, <=> 2 H+ + 1-(9Z-octadecenoyl)-2-(7Z,10Z-hexadecadienoyl)-3-O-beta-D-galactosyl-sn-glycerol
  1-(9Z-octadecenoyl)-2-(3E-hexadecenoyl)-sn-glycero-3-phospho-(1'-sn-glycerol) <=> 2 H+ + 1-(9Z,12Z-octadecadienoyl)-2-(3E-hexadecenoyl)-sn-glycero-3-phospho-(1'-sn-glycerol)
  1-(9Z,12Z-octadecadienoyl)-2-(7Z-hexadecenoyl)-3-O-beta-D-galactosyl-sn-glycerol <=> 2 H+ + 1-(9Z,12Z-octadecadienoyl)-2-(7Z,10Z-hexadecadienoyl)-3-O-beta-D-galactosyl-sn-glycerol
  1-(9Z-octadecenoyl)-2-hexadecanoyl-3-O-beta-D-galactosyl-sn-glycerol <=> 2 H+ + 1-(9Z,12Z-octadecadienoyl)-2-hexadecanoyl-3-O-beta-D-galactosyl-sn-glycerol
  1-18:1-2-16:0-phosphatidylglycerol <=> 2 H+ + 1-(9Z,12Z-octadecadienoyl)-2-hexadecanoyl-sn-glycero-3-phospho-(1'-sn-glycerol)
Omega-3 fatty acid desaturase (EC 1.14.19.-)
  genes: Ciclev10011691m, Ciclev10028941m
  1,2-(9Z,12Z-octadecadienoyl)-3-O-beta-D-galactosyl-sn-glycerol <=> 2 H+ + 1-(9Z,12Z-octadecadienoyl)-2-(9Z,12Z,15Z-octadecatrienoyl)-3-O-beta-D-galactosyl-sn-glycerol
  1-16:0-2-18:2-digalactosyldiacylglycerol <=> 2 H+ + 1-16:0-2-18:3-digalactosyldiacylglycerol
  1-(9Z,12Z-octadecadienoyl)-2-hexadecanoyl-3-O-beta-D-galactosyl-sn-glycerol <=> 2 H+ + 1-(9Z,12Z,15Z-octadecatrienoyl)-2-hexadecanoyl-3-O-beta-D-galactosyl-sn-glycerol
  1-(9Z,12Z-octadecadienoyl)-2-(7Z,10Z-hexadecadienoyl)-3-O-beta-D-galactosyl-sn-glycerol <=> 2 H+ + 1-(9Z,12Z,15Z-octadecatrienoyl)-2-(7Z,10Z-hexadecadienoyl)-3-O-beta-D-galactosyl-sn-glycerol
  1-(9Z,12Z-octadecadienoyl)-2-(9Z,12Z,15Z-octadecatrienoyl)-3-O-beta-D-galactosyl-sn-glycerol <=> 2 H+ + 1,2-(9Z,12Z,15Z-octadecatrienoyl)-3-O-beta-D-galactosyl-sn-glycerol
  1-18:2-2-16:0-digalactosyldiacylglycerol <=> 2 H+ + 1-18:3-2-16:0-digalactosyldiacylglycerol
  1-(9Z,12Z-octadecenoyl)-2-(9Z,12Z,15Z-octadecatrienoyl)-3-O-[alpha-D-galactosyl-(1->6)-O-beta-D-galactosyl]-sn-glycerol <=> 2 H+ + 1,2-(9Z,12Z,15Z-octadecatrienoyl)-3-O-[alpha-D-galactosyl-(1->6)-O-beta-D-galactosyl]-sn-glycerol
  1,2-(9Z,12Z-octadecadienoyl)-3-O-[alpha-D-galactosyl-(1->6)-O-beta-D-galactosyl]-sn-glycerol <=> 2 H+ + 1-18:3-2-18:2-digalactosyldiacylglycerol
  1-(9Z,12Z-octadecadienoyl)-2-(7Z-hexadecenoyl)-3-O-beta-D-galactosyl-sn-glycerol <=> 2 H+ + 1-(9Z,12Z,15Z-octadecatrienoyl)-2-(7Z-hexadecenoyl)-3-O-beta-D-galactosyl-sn-glycerol
  1,2-(9Z,12Z-octadecadienoyl)-3-O-[alpha-D-galactosyl-(1->6)-O-beta-D-galactosyl]-sn-glycerol <=> 2 H+ + 1-(9Z,12Z-octadecenoyl)-2-(9Z,12Z,15Z-octadecatrienoyl)-3-O-[alpha-D-galactosyl-(1->6)-O-beta-D-galactosyl]-sn-glycerol
  1-(9Z,12Z-octadecadienoyl)-2-(7Z,10Z-hexadecadienoyl)-3-O-beta-D-galactosyl-sn-glycerol <=> 2 H+ + 1-(9Z,12Z-octadecadienoyl)-2-(7Z,10Z,13Z-hexadecatrienoyl)-3-O-beta-D-galactosyl-sn-glycerol
  1-(9Z,12Z-octadecadienoyl)-2-hexadecanoyl-sn-glycero-3-phospho-(1'-sn-glycerol) <=> 2 H+ + 1-(9Z,12Z,15Z-octadecatrienoyl)-2-hexadecanoyl-sn-glycero-3-phospho-(1'-sn-glycerol)
  1-(9Z,12Z,15Z-octadecatrienoyl)-2-(7Z,10Z-hexadecadienoyl)-3-O-beta-D-galactosyl-sn-glycerol <=> 2 H+ + 1-(9Z,12Z,15Z-octadecatrienoyl)-2-(7Z,10Z,13Z-hexadecatrienoyl)-3-O-beta-D-galactosyl-sn-glycerol
  1-(9Z,12Z-octadecadienoyl)-2-(3E-hexadecenoyl)-sn-glycero-3-phospho-(1'-sn-glycerol) <=> 2 H+ + 1-(9Z,12Z,15Z-octadecatrienoyl)-2-(3E-hexadecenoyl)-sn-glycero-3-phospho-(1'-sn-glycerol)
  1,2-(9Z,12Z-octadecadienoyl)-3-O-beta-D-galactosyl-sn-glycerol <=> 2 H+ + 1-18:3-2-18:2-monogalactosyldiacylglycerol
  1-18:3-2-18:2-monogalactosyldiacylglycerol <=> 2 H+ + 1,2-(9Z,12Z,15Z-octadecatrienoyl)-3-O-beta-D-galactosyl-sn-glycerol
  1-(9Z-octadecenoyl)-2-(7Z,10Z-hexadecadienoyl)-3-O-beta-D-galactosyl-sn-glycerol <=> 2 H+ + 1-(9Z-octadecenoyl)-2-(7Z,10Z,13Z-hexadecatrienoyl)-3-O-beta-D-galactosyl-sn-glycerol
  1-18:3-2-18:2-digalactosyldiacylglycerol <=> 2 H+ + 1,2-(9Z,12Z,15Z-octadecatrienoyl)-3-O-[alpha-D-galactosyl-(1->6)-O-beta-D-galactosyl]-sn-glycerol
  1-(9Z,12Z-octadecadienoyl)-2-(7Z,10Z,13Z-hexadecatrienoyl)-3-O-beta-D-galactosyl-sn-glycerol <=> 2 H+ + 1-(9Z,12Z,15Z-octadecatrienoyl)-2-(7Z,10Z,13Z-hexadecatrienoyl)-3-O-beta-D-galactosyl-sn-glycerol

PlantSEED subsystem: Phospholipid desaturation.
Class: Lipids
MetaCyc pathways covered: phospholipid desaturation